# JUN
Organism: Homo sapiens
Evidence: text mining, prediction, high-throughput screens or automatic expansion of pathway diagrams; not curated as such by hand
Identifier: P05412
Protein name: Transcription factor Jun

Text-mined or predicted regulation:
- EGF (Pro-epidermal growth factor) acts on JUN [REACH, Sparser; PMID 11401472, 12646240, 19118012, 31766464]
- IL33 (Interleukin-33) acts on JUN [REACH, Sparser; PMID 25367039, 33946554]
- PHLPP1 (PH domain leucine-rich repeat-containing protein phosphatase 1) acts on JUN [REACH; PMID 25281487, 30826633]
- ANGPT1 (Angiopoietin-1) acts on JUN [REACH; PMID 24308939]
- ATM (Serine-protein kinase ATM) acts on JUN [NetworKIN; PMID 17570479]
- BCL2 (Apoptosis regulator Bcl-2) acts on JUN [REACH; PMID 12499845]
- CDK2 (Cyclin-dependent kinase 2) acts on JUN [NetworKIN; PMID 17570479]
- CDK5 (Cyclin-dependent kinase 5) acts on JUN [RLIMS-P; PMID 11823425]
- CPA1 (Carboxypeptidase A1) acts on JUN [REACH; PMID 31676236]
- CXCL12 (Stromal cell-derived factor 1) acts on JUN [Sparser; PMID 25121739]
- F2 (Prothrombin) acts on JUN [REACH; PMID 29902535]
- FN1 (Fibronectin) acts on JUN [REACH; PMID 24342046]
- GDNF (Glial cell line-derived neurotrophic factor) acts on JUN [REACH; PMID 20615395]
- GEM (GTP-binding protein GEM) acts on JUN [REACH, Sparser; PMID 25240403]
- INS (Insulin) acts on JUN [Sparser; PMID 12729803]
- LCK (Tyrosine-protein kinase Lck) acts on JUN [REACH; PMID 28539628]
- LIAS (Lipoyl synthase, mitochondrial) acts on JUN [REACH; PMID 22203739]
- MPZ (Myelin protein P0) acts on JUN [REACH; PMID 18805449]
- NDRG2 (Protein NDRG2) acts on JUN [REACH; PMID 18844221]
- NIBAN2 (Protein Niban 2) acts on JUN [REACH; PMID 30826633]
- NTS (Neurotensin/neuromedin N) acts on JUN [Sparser; PMID 20082306]
- PAG1 (Phosphoprotein associated with glycosphingolipid-enriched microdomains 1) acts on JUN [Sparser; PMID 19818398]
- PKD1 (Polycystin-1) acts on JUN [Sparser; PMID 20082306]
- PMAIP1 (Phorbol-12-myristate-13-acetate-induced protein 1) acts on JUN [Sparser; PMID 25281386]
- PTK7 (Inactive tyrosine-protein kinase 7) acts on JUN [REACH; PMID 24618420]
- SH2D1A (SH2 domain-containing protein 1A) acts on JUN [REACH; PMID 21559334]
- SLC2A1 (Solute carrier family 2, facilitated glucose transporter member 1) acts on JUN [Sparser; PMID 28542209]
- SLC39A7 (Zinc transporter SLC39A7) acts on JUN [REACH; PMID 28205653]
- SRC (Proto-oncogene tyrosine-protein kinase Src) acts on JUN [REACH; PMID 16740711]
- TKT (Transketolase) acts on JUN [REACH; PMID 24113186]
- TNFRSF10B (Tumor necrosis factor receptor superfamily member 10B) acts on JUN [REACH; PMID 19010914]
- WNT7A (Protein Wnt-7a) acts on JUN [REACH; PMID 35117830]
- Signalling regulators without a cited paper, each acts on JUN: IFIT2, POLDIP3 [REACH]
- NFKB1 complex induces transcription of JUN [ExTRI, GEREDB; PMID 10646503, 12853329, 15009188, 16973595, 17070520, 17310108, 21257959, 8355682]
- NFKB1+NFKB2 complex induces transcription of JUN [ExTRI, GEREDB; PMID 10646503, 12853329, 15009188, 16973595, 17070520, 17310108, 21257959, 8355682]
- NFKB1+REL complex induces transcription of JUN [ExTRI, GEREDB; PMID 10646503, 12853329, 15009188, 16973595, 17070520, 17310108, 21257959, 8355682]
- NFKB1+RELA complex induces transcription of JUN [ExTRI, GEREDB; PMID 10646503, 12853329, 15009188, 16973595, 17070520, 17310108, 21257959, 8355682]
- NFKB1+RELB complex induces transcription of JUN [ExTRI, GEREDB; PMID 10646503, 12853329, 15009188, 16973595, 17070520, 17310108, 21257959, 8355682]
- NFKB2 complex induces transcription of JUN [ExTRI, GEREDB; PMID 10646503, 12853329, 15009188, 16973595, 17070520, 17310108, 21257959, 8355682]
- NFKB2+REL complex induces transcription of JUN [ExTRI, GEREDB; PMID 10646503, 12853329, 15009188, 16973595, 17070520, 17310108, 21257959, 8355682]
- NFKB2+RELA complex induces transcription of JUN [ExTRI, GEREDB; PMID 10646503, 12853329, 15009188, 16973595, 17070520, 17310108, 21257959, 8355682]
- NFKB2+RELB complex induces transcription of JUN [ExTRI, GEREDB; PMID 10646503, 12853329, 15009188, 16973595, 17070520, 17310108, 21257959, 8355682]
- REL complex induces transcription of JUN [ExTRI, GEREDB; PMID 10646503, 12853329, 15009188, 16973595, 17070520, 17310108, 21257959, 8355682]
- RELA complex induces transcription of JUN [ExTRI, GEREDB; PMID 10646503, 12853329, 15009188, 16973595, 17070520, 17310108, 21257959, 8355682]
- RELA+RELB complex induces transcription of JUN [ExTRI, GEREDB; PMID 10646503, 12853329, 15009188, 16973595, 17070520, 17310108, 21257959, 8355682]
- RELB complex induces transcription of JUN [ExTRI, GEREDB; PMID 10646503, 12853329, 15009188, 16973595, 17070520, 17310108, 21257959, 8355682]
- REL+RELA complex induces transcription of JUN [ExTRI, GEREDB; PMID 10646503, 12853329, 15009188, 16973595, 17070520, 17310108, 21257959, 8355682]
- REL+RELB complex induces transcription of JUN [ExTRI, GEREDB; PMID 10646503, 12853329, 15009188, 16973595, 17070520, 17310108, 21257959, 8355682]
- JDP2 (Jun dimerization protein 2) induces transcription of JUN [ExTRI; PMID 12052888, 12903123, 20950777, 9580095]
- PPARA (Peroxisome proliferator-activated receptor alpha) represses transcription of JUN [GEREDB; PMID 10542237, 15838301, 17360982, 18754816]
- HNF4A (Hepatocyte nuclear factor 4-alpha) induces transcription of JUN [ExTRI, PAZAR, DoRothEA confidence D; PMID 11070040, 15542842, 18434015]
- EGR2 (E3 SUMO-protein ligase EGR2) induces transcription of JUN [ExTRI; PMID 1427072, 2115122]
- ERF (ETS domain-containing transcription factor ERF) induces transcription of JUN [ExTRI; PMID 12533699, 15722512]
- HIF1A (Hypoxia-inducible factor 1-alpha) induces transcription of JUN [ExTRI, HTRIdb, PAZAR, DoRothEA confidence D; PMID 15794924, 19828020]
- NCOA3 (Nuclear receptor coactivator 3) induces transcription of JUN [GEREDB; PMID 16860316, 16877447]
- RELA (Transcription factor p65) induces transcription of JUN [GEREDB; PMID 10646503, 17310108]
- TBP (TATA-box-binding protein) induces transcription of JUN [ExTRI, GEREDB; PMID 17074809, 21106530]
- AHR (Aryl hydrocarbon receptor) induces transcription of JUN [ExTRI; PMID 24190040]
- ATF1 (Cyclic AMP-dependent transcription factor ATF-1) induces transcription of JUN [ExTRI, RegNetwork, TRED, DoRothEA confidence D; PMID 12414794]
- BMAL1 (Basic helix-loop-helix ARNT-like protein 1) induces transcription of JUN [ExTRI; PMID 20930143]
- CEBPG (CCAAT/enhancer-binding protein gamma) induces transcription of JUN [ExTRI; PMID 8355682]
- CLOCK (Circadian locomoter output cycles protein kaput) induces transcription of JUN [ExTRI; PMID 20930143]
- CREM (cAMP-responsive element modulator) represses transcription of JUN [GEREDB; PMID 9517483]
- CTCF (Transcriptional repressor CTCF) induces transcription of JUN [ExTRI, PAZAR, DoRothEA confidence D; PMID 22740398]
- CUX1 (Homeobox protein cut-like 1) induces transcription of JUN [ExTRI; PMID 18614194]
- CUX1 (Protein CASP) induces transcription of JUN [ExTRI; PMID 18614194]
- EGR3 (Early growth response protein 3) induces transcription of JUN [ExTRI; PMID 1906159]
- ELK3 (ETS domain-containing protein Elk-3) induces transcription of JUN [ExTRI; PMID 11566878]
- ENO1 (Alpha-enolase) induces transcription of JUN [ExTRI; PMID 15794924]
- ETS1 (Protein C-ets-1) induces transcription of JUN [GEREDB, PAZAR, ReMap, DoRothEA confidence B; PMID 9178763]
- HES1 (Transcription factor HES-1) induces transcription of JUN [ExTRI; PMID 16187211]
- HMGA2 (High mobility group protein HMGI-C) induces transcription of JUN [ExTRI; PMID 8404652]
- ID3 (DNA-binding protein inhibitor ID-3) induces transcription of JUN [ExTRI; PMID 23523789]
- IRF1 (Interferon regulatory factor 1) induces transcription of JUN [ExTRI; PMID 8015552]
- KAT7 (Histone acetyltransferase KAT7) induces transcription of JUN [ExTRI; PMID 20950777]
- KLF6 (Krueppel-like factor 6) induces transcription of JUN [ExTRI; PMID 22961688]
- KMT2A (Histone-lysine N-methyltransferase 2A) induces transcription of JUN [ExTRI; PMID 17578910]
- MYOD1 (Myoblast determination protein 1) induces transcription of JUN [ExTRI; PMID 1313772]
- MYOG (Myogenin) induces transcription of JUN [ExTRI; PMID 1313772]
- NR0B2 (Nuclear receptor subfamily 0 group B member 2) induces transcription of JUN [GEREDB; PMID 19509248]
- NR4A1 (Nuclear receptor subfamily 4immunitygroup A member 1) induces transcription of JUN [ExTRI; PMID 22345564]
- STAT2 (Signal transducer and activator of transcription 2) induces transcription of JUN [ExTRI; PMID 15194680]
- STAT5B (Signal transducer and activator of transcription 5B) induces transcription of JUN [ExTRI; PMID 11721695]
- TFAP2A (Transcription factor AP-2-alpha) regulates transcription of JUN [FANTOM4, DoRothEA confidence D; PMID 3142689]
- XBP1 (X-box-binding protein 1) induces transcription of JUN [ExTRI; PMID 17494074]
- ZNF195 (Zinc finger protein 195) induces transcription of JUN [ExTRI; PMID 9018141]
- ZNF354C (Zinc finger protein 354C) induces transcription of JUN [ExTRI; PMID 22961688]
- Transcription factors without a cited paper, each regulates transcription of JUN: ARID3A, CEBPD, E2F7, ELF1, ETV1, KLF3, PAX6, ZBED1 [ReMap, DoRothEA confidence D]; ERG, ETS2, PGR, RARA, RARB, RARG, STAT3 [RegNetwork, TRED, DoRothEA confidence D]; FOXA1, GATA2, MITF, TFAP2C [PAZAR, DoRothEA confidence D]
- Phosphorylation at Tyr26 by CSK [REACH, Sparser; PMID 16740711, 23593342]; SRC [REACH; PMID 16740711]
- Phosphorylation at Ser63 by EGF [REACH, Sparser; PMID 11401472, 12646240, 19118012, 31766464]; JUN [REACH, RLIMS-P, Sparser; PMID 10547357, 20688351, 26569339, 31533969]; MAPK14 [KEA, NCI-PID, Sparser; PMID 17570479, 25483191]; PHLPP1 [REACH; PMID 25281487, 30826633]; IL33 [REACH, Sparser; PMID 25367039, 33946554]; FN1 [REACH; PMID 24342046]; NIBAN2 [REACH; PMID 30826633]; ANGPT1 [REACH; PMID 24308939]; TKT [REACH; PMID 24113186]; SLC39A7 [REACH; PMID 28205653]; TNFRSF10B [REACH; PMID 19010914]; SH2D1A [REACH; PMID 21559334]; NDRG2 [REACH; PMID 18844221]; PTK7 [REACH; PMID 24618420]; GDNF [REACH; PMID 20615395]; F2 [REACH; PMID 29902535]; IAPP [REACH; PMID 12441106]; CPA1 [REACH; PMID 31676236]; WNT7A [REACH; PMID 35117830]; LIAS [REACH; PMID 22203739]; CXCL12 [Sparser; PMID 25121739]; NTS [Sparser; PMID 20082306]; PKD1 [Sparser; PMID 20082306]; PMAIP1 [Sparser; PMID 25281386]; POLDIP3 [REACH]; IFIT2 [REACH]
- Phosphorylation at Ser73 by JUN [REACH, Sparser; PMID 20688351, 31533969]; BCL2 [REACH; PMID 12499845]; EGF [REACH, Sparser; PMID 19118012]; PHLPP1 [REACH; PMID 25281487]; FN1 [REACH; PMID 24342046]; NIBAN2 [REACH; PMID 30826633]; LCK [REACH; PMID 28539628]; GEM [REACH, Sparser; PMID 25240403]; MPZ [REACH; PMID 18805449]; NR3C1 [REACH; PMID 11514056]; ANGPT1 [REACH; PMID 24308939]; INS [Sparser; PMID 12729803]; SLC2A1 [Sparser; PMID 28542209]; MAPK14 [NCI-PID]
- Phosphorylation at Thr91 by MAPK9 [NCI-PID, PhosphoNetworks; PMID 14523011, 16076903]; MAPK10 [NCI-PID; PMID 14523011, 16076903]; MAPK14 [KEA; PMID 17570479]; TKT [REACH; PMID 24113186]; SH2D1A [REACH; PMID 21559334]
- Phosphorylation at Thr93 by MAPK9 [NCI-PID; PMID 14523011, 16076903]; MAPK10 [NCI-PID; PMID 14523011, 16076903]; TKT [REACH; PMID 24113186]; CDK2 [KEA; PMID 17570479]; VRK1 [PhosphoNetworks]
- Phosphorylation at Thr95 by MAPK8 [REACH; PMID 24113186]
- Phosphorylation at Thr131 by CDK5 [RLIMS-P; PMID 11823425]
- Phosphorylation at Tyr170 by CSK [REACH, RLIMS-P, Sparser; PMID 16740711, 19818398, 23593342]; SRC [REACH; PMID 16740711]; PAG1 [Sparser; PMID 19818398]
- Phosphorylation at Thr239 by MAPK8 [KEA, PhosphoNetworks; PMID 17570479]; CDK2 [KEA; PMID 17570479]; MAPK9 [PhosphoNetworks]
- Phosphorylation at Ser243 by MAPK9 [KEA, PhosphoNetworks; PMID 17570479]; MAPK1 [KEA; PMID 17570479]; MAPK8 [PhosphoNetworks]; VRK1 [PhosphoNetworks]
- Phosphorylation at Ser249 by ATM [KEA; PMID 17570479]